Biosynthesis of various plant secondary metabolites - Thermococcus celer
KEGG pathway tce00999
Organism: Thermococcus celer (Prokaryotes > Archaea > Methanobacteriota > Thermococcus)
The steps and any description are KEGG's general ones. This genome's genes are matched to them by orthology.
Only part of this genome's gene assignments is listed here.
Class: Metabolism > Biosynthesis of other secondary metabolites

Reactions:
- L-Methionine => S-Adenosyl-L-methionine. Orthophosphate + Diphosphate + S-Adenosyl-L-methionine <=> ATP + L-Methionine + H2O (R00177, EC 2.5.1.6). Catalysed by S-adenosylmethionine synthetase: A3L02_02235.
- 3-Dehydroshikimate => 3,5-Dehydroshikimate. 3-Dehydroshikimate + NADP+ <=> 3,5-Dehydroshikimate + NADPH + H+ (R12885, EC 1.1.1.25). Catalysed by shikimate dehydrogenase: A3L02_04720.
